Organism: Luteibacter rhizovicinus DSM 16549 LJ96, genome GCF_001887595.1 (Gammaproteobacteria); 7 of 10 orthologous groups of one pathway present.

- ThrA, Homoserine dehydrogenase (COG0460; EC 1.1.1.3): BJI69_RS02565 (WP_046965968.1, 355 aa), BJI69_RS08850 (WP_244465288.1, 358 aa)
  (1) L-homoserine + NAD(+) = L-aspartate 4-semialdehyde + NADH + H(+). (2) L-homoserine + NADP(+) = L-aspartate 4-semialdehyde + NADPH + H(+)
- MetC, Cystathionine gamma-synthase (COG0626; EC 2.5.1.48): BJI69_RS02570 (WP_046965969.1, 397 aa), BJI69_RS11385 (WP_046968536.1, 389 aa)
  O-succinyl-L-homoserine + L-cysteine = L,L-cystathionine + succinate + H(+)
- MET2, Homoserine O-acetyltransferase (COG2021; EC 2.3.1.31): BJI69_RS02575 (WP_046965970.1, 345 aa), BJI69_RS16700 (WP_046966612.1, 367 aa)
  L-homoserine + acetyl-CoA = O-acetyl-L-homoserine + CoA
- MetE, Methionine synthase II (cobalamin-independent) (COG0620; EC 2.1.1.14): BJI69_RS04060 (WP_046967040.1, 763 aa)
  5-methyltetrahydropteroyltri-L-glutamate + L-homocysteine = tetrahydropteroyltri-L-glutamate + L-methionine
- MetH1, Methionine synthase I (cobalamin-dependent), methyltransferase domain (COG0646; EC 2.1.1.13): BJI69_RS01365 (WP_046966481.1, 360 aa)
  (6S)-5-methyl-5,6,7,8-tetrahydrofolate + L-homocysteine = (6S)-5,6,7,8-tetrahydrofolate + L-methionine
- MetH2, Methionine synthase I, cobalamin-binding domain (COG1410; EC 2.1.1.13): BJI69_RS01370 (WP_046966482.1, 900 aa)
  (6S)-5-methyl-5,6,7,8-tetrahydrofolate + L-homocysteine = (6S)-5,6,7,8-tetrahydrofolate + L-methionine
- MetK, S-adenosylmethionine synthetase (COG0192; EC 2.5.1.6): BJI69_RS04070 (WP_046967041.1, 406 aa)
  L-methionine + ATP + H2O = S-adenosyl-L-methionine + phosphate + diphosphate
Not found in this genome: MetA (COG1897), MET17 (COG2873), MetK2 (COG1812)

Pathway or system: Methionine biosynthesis.
